A KEGG organism pathway
Organism: Pseudoduganella flava (Prokaryotes > Bacteria > Betaproteobacteria > Pseudoduganella)
Genes are placed on KEGG's reference pathway by orthology. The organism may not use every step.

## Reactions
* Penicillin => 6-Aminopenicillanate. Penicillin + H2O <=> Carboxylate + 6-Aminopenicillanate (R02170, EC 3.5.1.11). Catalysed by penicillin G amidase: GO485_05365.
* Penicillin => Penicilloic acid. Penicillin + H2O <=> Penicilloic acid (R06363, EC 3.5.2.6). Catalysed by beta-lactamase class A: bla (GO485_27985).

Name of this pathway: Penicillin and cephalosporin biosynthesis - Pseudoduganella flava
KEGG pathway mfla00311
Class: Metabolism > Biosynthesis of other secondary metabolites
